EMBL GEMs Nitratiruptor tergarcus DSM 16512: Riboflavin metabolism
Organism: Nitratiruptor tergarcus DSM 16512
3 reactions and 3 genes.
The model file names no subsystems; reactions are grouped by the subsystem or pathway that their identifiers have in BiGG, VMH, KEGG or MetaCyc, so a group may be only a fragment of its pathway.

1. ACP1 FMN (ACP1_FMN), EC 3.1.3.2
   FMN + H2O -> Phosphate + Riboflavin  (cytosol)
   Genes: WP_084276408.1

2. GTP cyclohydrolase II (GTPCII)
   GTP + 3 H2O -> Formate + 2 H+ + Diphosphate + 2 5 Diamino 6 hydroxy 4 5 phosphoribosylamino pyrimidine  (cytosol)
   Genes: WP_084275277.1

3. Diaminohydroxyphosphoribosylaminopyrimidine deaminase (DHPPDA)
   H+ + H2O + 2 5 Diamino 6 hydroxy 4 5 phosphoribosylamino pyrimidine -> 5-Amino-6-(5'-phosphoribosylamino)uracil + Ammonium  (cytosol)
   Genes: WP_084275351.1

Genes: WP_084276408.1, WP_084275351.1, WP_084275277.1